Predicted complex CARD10-GFOD1-GFOD2-NKIRAS2 and others
Organism: Homo sapiens
Complex Portal accession: CPX-23899

Components:
RALGAPA2 (Ral GTPase-activating protein subunit alpha-2, UniProt Q2PPJ7)
GFOD2 (Glucose-fructose oxidoreductase domain-containing protein 2, UniProt Q3B7J2)
RALGAPA1 (Ral GTPase-activating protein subunit alpha-1, UniProt Q6GYQ0)
RALGAPB (Ral GTPase-activating protein subunit beta, UniProt Q86X10)
CARD10 (Caspase recruitment domain-containing protein 10, UniProt Q9BWT7)
GFOD1 (Glucose-fructose oxidoreductase domain-containing protein 1, UniProt Q9NXC2)
NKIRAS2 (NF-kappa-B inhibitor-interacting Ras-like protein 2, UniProt Q9NYR9)

hu.MAP: huMAP3_09350.1
Evidence: machine learning method evidence used in automatic assertion (ECO:0008004)